Organism: Mus musculus (translated from human by orthology)
Evidence: text mining, prediction, high-throughput screens or automatic expansion of pathway diagrams; not curated as such by hand

Text-mined or predicted regulation:
- Egf (Pro-epidermal growth factor) acts on [this gene product] [Sparser; PMID 31358736]
- Transcription factors without a cited paper, each regulates transcription of [this gene product]: Ctcf [ENCODE-proximal, PAZAR, DoRothEA confidence D]; E2f4, Ets1, Fos, Foxp1 [PAZAR, DoRothEA confidence D]; Tfap2c [JASPAR, PAZAR, DoRothEA confidence C]

Target: Nckipsd
Identifier: Q9ESJ4
Protein name: NCK-interacting protein with SH3 domain